Organism: Thermosulfidibacter takaii ABI70S6. Proteins placed by automatic annotation (unreviewed entries).

Sub-pathway: thiamine phosphate from 4-amino-2-methyl-5-diphosphomethylpyrimidine and 4-methyl-5-(2-phosphoethyl)-thiazole
Step 1 of 1: thiamine phosphate synthase (EC 2.5.1.3). Genes: thiE (TST_0726, A0A0S3QT72)
  4-methyl-5-(2-phosphooxyethyl)-thiazole + 4-amino-2-methyl-5-(diphosphooxymethyl)pyrimidine + H(+) = thiamine phosphate + diphosphate [RHEA:22328]
  2-[(2R,5Z)-2-carboxy-4-methylthiazol-5(2H)-ylidene]ethyl phosphate + 4-amino-2-methyl-5-(diphosphooxymethyl)pyrimidine + 2 H(+) = thiamine phosphate + CO2 + diphosphate [RHEA:47844]
  2-(2-carboxy-4-methylthiazol-5-yl)ethyl phosphate + 4-amino-2-methyl-5-(diphosphooxymethyl)pyrimidine + 2 H(+) = thiamine phosphate + CO2 + diphosphate [RHEA:47848]

Sub-pathway: thiamine diphosphate from thiamine phosphate
Step 1 of 1: thiamine-phosphate kinase (EC 2.7.4.16). Genes: thiL (TST_1039, A0A0S3QU22)
  thiamine phosphate + ATP = thiamine diphosphate + ADP [RHEA:15913]

Not placed at a step:
Member: phosphomethylpyrimidine synthase (EC 4.1.99.17). Genes: thiC (TST_0725, A0A0S3QT83)
  5-amino-1-(5-phospho-beta-D-ribosyl)imidazole + S-adenosyl-L-methionine = 4-amino-2-methyl-5-(phosphooxymethyl)pyrimidine + CO + 5'-deoxyadenosine + formate + L-methionine + 3 H(+) [RHEA:24840]
Member: sulfide-dependent adenosine diphosphate thiazole synthase (EC 2.4.2.59). Genes: thi1 (TST_0727, A0A0S3QT93)
  hydrogen sulfide + glycine + NAD(+) = ADP-5-ethyl-4-methylthiazole-2-carboxylate + nicotinamide + 3 H2O + H(+) [RHEA:55704]

Pathway: thiamine diphosphate biosynthesis (cofactor biosynthesis) in Thermosulfidibacter takaii ABI70S6.
